Organism: Ceratophyllum demersum
Source: MapMan bin assignment (PLAZA 5.0)

Genes assigned to this bin (1):
- CDE08G0181

MapMan bin: RNA processing > RNA modification > acetylation > adaptor protein
Identifier: 16.5.9.2
Parent bin: RNA processing > RNA modification > acetylation
